One subsystem of AGORA2 Klebsiella oxytoca ERR2221335, a genome-scale metabolic model of Klebsiella oxytoca ERR2221335, version 2.01: 22 reactions and 23 genes.
Reactions are grouped by the subsystem they have in other AGORA2 strains.

reaction | equation | compartment | EC | gene rule | PMID
1,4-beta-D-Glucan glucohydrolase | cellobiose + H2O -> 2 D-glucose | cytoplasm | 3.2.1.21 | ERR2221335.contigs.RAST.CDS.3982 or ERR2221335.contigs.RAST.CDS.1907 or ERR2221335.contigs.RAST.CDS.4352 or ERR2221335.contigs.RAST.CDS.5351 or ERR2221335.contigs.RAST.CDS.3814 or ERR2221335.contigs.RAST.CDS.3605 | -
beta-glucosidase (methyl-alpha-D-glucoside) | H2O + alpha-Methyl-D-glucoside <-> D-glucose + methanol | cytoplasm | 3.2.1.21 | ERR2221335.contigs.RAST.CDS.3605 or ERR2221335.contigs.RAST.CDS.3814 or ERR2221335.contigs.RAST.CDS.4352 or ERR2221335.contigs.RAST.CDS.5351 or ERR2221335.contigs.RAST.CDS.3982 or ERR2221335.contigs.RAST.CDS.1907 | -
beta-glucosidase | H2O + beta-Methylglucoside <-> D-glucose + methanol | cytoplasm | 3.2.1.21 | ERR2221335.contigs.RAST.CDS.3605 or ERR2221335.contigs.RAST.CDS.3814 or ERR2221335.contigs.RAST.CDS.4352 or ERR2221335.contigs.RAST.CDS.5351 or ERR2221335.contigs.RAST.CDS.1907 or ERR2221335.contigs.RAST.CDS.3982 | -
beta-fructofuranosidase | H2O + Sucrose 6-phosphate -> D-Fructose + D-Glucose 6-phosphate | cytoplasm | 3.2.1.26 | - | -
alpha,alpha-trehalose-phosphate synthase (UDP-forming) | D-Glucose 6-phosphate + UDPglucose -> H+ + alpha,alpha-Trehalose 6-phosphate + UDP | cytoplasm | 2.4.1.15 | ERR2221335.contigs.RAST.CDS.2454 | -
trehalose-6-phosphate hydrolase | H2O + alpha,alpha-Trehalose 6-phosphate -> D-Glucose 6-phosphate + D-glucose | cytoplasm | 3.2.1.93 | ERR2221335.contigs.RAST.CDS.2834 | -
trehalose-phosphatase | H2O + alpha,alpha-Trehalose 6-phosphate -> phosphate + Trehalose | cytoplasm | 3.1.3.12 | ERR2221335.contigs.RAST.CDS.2453 | -
maltose trehalose isomerase | Trehalose <-> Maltose | cytoplasm | 5.4.99.16 | ERR2221335.contigs.RAST.CDS.5399 | -
Amylomaltase (maltotriose) | Maltose + maltotriose -> D-glucose + Maltotetraose | cytoplasm | 2.4.1.25 | ERR2221335.contigs.RAST.CDS.401 | -
Amylomaltase (maltotetraose) | Maltose + Maltotetraose -> D-glucose + maltopentaose | cytoplasm | 2.4.1.25 | ERR2221335.contigs.RAST.CDS.401 | -
Amylomaltase (maltopentaose) | Maltose + maltopentaose -> D-glucose + Maltohexaose | cytoplasm | 2.4.1.25 | ERR2221335.contigs.RAST.CDS.401 | -
Amylomaltase (maltohexaose) | Maltose + Maltohexaose -> D-glucose + maltoheptaose | cytoplasm | 2.4.1.25 | ERR2221335.contigs.RAST.CDS.401 | -
Maltodextrin phosphorylase (maltoheptaose) | maltoheptaose + phosphate <-> D-Glucose 1-phosphate + Maltohexaose | cytoplasm | 2.4.1.1 | ERR2221335.contigs.RAST.CDS.400 | -
Maltodextrin phosphorylase (maltopentaose) | maltopentaose + phosphate <-> D-Glucose 1-phosphate + Maltotetraose | cytoplasm | 2.4.1.1 | ERR2221335.contigs.RAST.CDS.400 | -
Maltodextrin phosphorylase (maltohexaose) | Maltohexaose + phosphate <-> D-Glucose 1-phosphate + maltopentaose | cytoplasm | 2.4.1.1 | ERR2221335.contigs.RAST.CDS.400 | -
Alpha-Glucosidase | H2O + Maltose -> 2 D-glucose | cytoplasm | 3.2.1.20 | ERR2221335.contigs.RAST.CDS.1306 or ERR2221335.contigs.RAST.CDS.4541 | -
maltose O-acetyltransferase | Acetyl-CoA + Maltose <-> Acetyl-maltose + CoA | cytoplasm | 2.3.1.79 | ERR2221335.contigs.RAST.CDS.4444 | -
Alpha, Alpha-Trehalase | H2O + Trehalose -> 2 D-glucose | cytoplasm | 3.2.1.28 | ERR2221335.contigs.RAST.CDS.3978 or ERR2221335.contigs.RAST.CDS.4264 | -
glycogen synthase (ADPGlc) | ADP alpha-D-glucoside(2-) -> ADP + Glycogen + H+ | cytoplasm | 2.4.1.21 | ERR2221335.contigs.RAST.CDS.392 | -
glycogen phosphorylase | Glycogen + phosphate -> D-Glucose 1-phosphate | cytoplasm | - | ERR2221335.contigs.RAST.CDS.400 or ERR2221335.contigs.RAST.CDS.393 | -
maltose-6-phosphate hydrolase | H2O + Maltose 6-phosphate -> D-Glucose 6-phosphate + D-glucose | cytoplasm | 3.2.1.122 | ERR2221335.contigs.RAST.CDS.1048 or ERR2221335.contigs.RAST.CDS.524 or ERR2221335.contigs.RAST.CDS.2364 | -
UDPglucose Pyrophosphohydrolase | H2O + UDPglucose -> D-Glucose 1-phosphate + 2 H+ + UMP | cytoplasm | 3.6.1.45, 3.6.1.8, 3.6.1.9 | ERR2221335.contigs.RAST.CDS.4423 | -

Genes: ERR2221335.contigs.RAST.CDS.401, ERR2221335.contigs.RAST.CDS.3982, ERR2221335.contigs.RAST.CDS.1907, ERR2221335.contigs.RAST.CDS.4352, ERR2221335.contigs.RAST.CDS.5351, ERR2221335.contigs.RAST.CDS.3814, ERR2221335.contigs.RAST.CDS.3605, ERR2221335.contigs.RAST.CDS.400, ERR2221335.contigs.RAST.CDS.393, ERR2221335.contigs.RAST.CDS.392, ERR2221335.contigs.RAST.CDS.1306, ERR2221335.contigs.RAST.CDS.4541, ERR2221335.contigs.RAST.CDS.1048, ERR2221335.contigs.RAST.CDS.524, ERR2221335.contigs.RAST.CDS.2364, ERR2221335.contigs.RAST.CDS.4444, ERR2221335.contigs.RAST.CDS.5399, ERR2221335.contigs.RAST.CDS.2834, ERR2221335.contigs.RAST.CDS.2453, ERR2221335.contigs.RAST.CDS.2454, ERR2221335.contigs.RAST.CDS.3978, ERR2221335.contigs.RAST.CDS.4264, ERR2221335.contigs.RAST.CDS.4423

Subsystem: Starch and sucrose metabolism